ADP-L-glycero-beta-D-manno-heptose biosynthesis in Methylophaga lonarensis MPL

Class: Nucleotide-sugar biosynthesis. Proteins placed by automatic annotation (unreviewed entries).

Sub-pathway: ADP-L-glycero-beta-D-manno-heptose from D-glycero-beta-D-manno-heptose 7-phosphate
Step 1 of 4: D-glycero-beta-D-manno-heptose-7-phosphate kinase (EC 2.7.1.167); D-glycero-beta-D-manno-heptose 1-phosphate adenylyltransferase (EC 2.7.7.70). Genes: hldE (MPL1_03925, M7NXX6)
  D-glycero-beta-D-manno-heptose 7-phosphate + ATP = D-glycero-beta-D-manno-heptose 1,7-bisphosphate + ADP + H(+) [RHEA:27473]
  D-glycero-beta-D-manno-heptose 1-phosphate + ATP + H(+) = ADP-D-glycero-beta-D-manno-heptose + diphosphate [RHEA:27465]
